Pathway: alpha-Linolenic acid metabolism - Actinidia eriantha (wild kiwifruit)
KEGG pathway aew00592
Organism: Actinidia eriantha (wild kiwifruit) (Eukaryotes > Plants > Eudicots > Actinidiaceae)
Derived from the reference map by orthology, which does not show that the pathway is active here.
Class: Metabolism > Lipid metabolism

## Jasmonic acid biosynthesis (module M00113, complete in this genome)
Step 1: (9Z,12Z,15Z)-Octadecatrienoic acid => 13(S)-HPOT. (9Z,12Z,15Z)-Octadecatrienoic acid + Oxygen <=> 13(S)-HPOT (R07869, EC 1.13.11.12). Catalysed by lipoxygenase: 130762850, 130769686, 130770348, 130770637, 130771080, LOX6 (130779796), 130781861.
Step 2: 13(S)-HPOT => (9Z,15Z)-(13S)-12,13-Epoxyoctadeca-9,11,15-trienoic acid. 13(S)-HPOT <=> (9Z,15Z)-(13S)-12,13-Epoxyoctadeca-9,11,15-trienoic acid + H2O (R07863, EC 4.2.1.92). Catalysed by hydroperoxide dehydratase: 130758089, 130787469, 130787781, 130788113.
Step 3: (9Z,15Z)-(13S)-12,13-Epoxyoctadeca-9,11,15-trienoic acid <=> (9S,13S,15Z)-12-Oxophyto-10,15-dienoate (R03402, EC 5.3.99.6). Catalysed by allene oxide cyclase: 130768173, 130768765, 130778102.
Step 4: (9S,13S,15Z)-12-Oxophyto-10,15-dienoate => (9S,13S,15Z)-12-Oxo-10,11-dihydrophyto-15-enoate. (9S,13S,15Z)-12-Oxo-10,11-dihydrophyto-15-enoate + NADP+ <=> (9S,13S,15Z)-12-Oxophyto-10,15-dienoate + NADPH + H+ (R03401, EC 1.3.1.42). Catalysed by 12-oxophytodienoic acid reductase: 130755666, 130775857, 130782127, 130782667, 130783232, 130783835, 130783836, OPR3 (130785383), 130786688, 130786690.
Step 5: (9S,13S,15Z)-12-Oxo-10,11-dihydrophyto-15-enoate => OPC8-CoA. Reaction R07887. No gene is listed for this step.
Step 6: OPC8-CoA => trans-2-Enoyl-OPC8-CoA. OPC8-CoA + FAD <=> trans-2-Enoyl-OPC8-CoA + FADH2 (R07888, EC 1.3.3.6). Catalysed by acyl-CoA oxidase: 130751978, 130753427, ACX2 (130769356), ACX4 (130782027), 130789298.
Step 7: trans-2-Enoyl-OPC8-CoA => 3-Oxo-OPC8-CoA. 3-Hydroxy-OPC8-CoA <=> trans-2-Enoyl-OPC8-CoA + H2O (R07889, EC 4.2.1.17). Catalysed by enoyl-CoA hydratase/3-hydroxyacyl-CoA dehydrogenase: 130756577, 130764192, 130772488, AIM1 (130785250). Alternatively: 3-Hydroxy-OPC8-CoA + NAD+ <=> 3-Oxo-OPC8-CoA + NADH + H+ (R07890, EC 1.1.1.211, 1.1.1.35). Catalysed by enoyl-CoA hydratase/3-hydroxyacyl-CoA dehydrogenase: 130756577, 130764192, 130772488, AIM1.
Step 8: 3-Oxo-OPC8-CoA => OPC6-CoA. OPC6-CoA + Acetyl-CoA <=> CoA + 3-Oxo-OPC8-CoA (R07891, EC 2.3.1.16). Catalysed by acetyl-CoA acyltransferase 1: 130750015, 130759669, 130770736.
Step 9: OPC6-CoA => trans-2-Enoyl-OPC6-CoA. OPC6-CoA + FAD <=> trans-2-Enoyl-OPC6-CoA + FADH2 (R07892, EC 1.3.3.6). Catalysed by acyl-CoA oxidase: 130751978, 130753427, ACX2, ACX4, 130789298.
Step 10: trans-2-Enoyl-OPC6-CoA => 3-Oxo-OPC6-CoA. 3-Hydroxy-OPC6-CoA <=> trans-2-Enoyl-OPC6-CoA + H2O (R07893, EC 4.2.1.17). Catalysed by enoyl-CoA hydratase/3-hydroxyacyl-CoA dehydrogenase: 130756577, 130764192, 130772488, AIM1. Alternatively: 3-Hydroxy-OPC6-CoA + NAD+ <=> 3-Oxo-OPC6-CoA + NADH + H+ (R07894, EC 1.1.1.211, 1.1.1.35). Catalysed by enoyl-CoA hydratase/3-hydroxyacyl-CoA dehydrogenase: 130756577, 130764192, 130772488, AIM1.
Step 11: 3-Oxo-OPC6-CoA => OPC4-CoA. OPC4-CoA + Acetyl-CoA <=> CoA + 3-Oxo-OPC6-CoA (R07895, EC 2.3.1.16). Catalysed by acetyl-CoA acyltransferase 1: 130750015, 130759669, 130770736.
Step 12: OPC4-CoA => trans-2-Enoyl-OPC4-CoA. OPC4-CoA + FAD <=> trans-2-Enoyl-OPC4-CoA + FADH2 (R07896, EC 1.3.3.6). Catalysed by acyl-CoA oxidase: 130751978, 130753427, ACX2, ACX4, 130789298.
Step 13: trans-2-Enoyl-OPC4-CoA => 3-Oxo-OPC4-CoA. 3-Hydroxy-OPC4-CoA <=> trans-2-Enoyl-OPC4-CoA + H2O (R07897, EC 4.2.1.17). Catalysed by enoyl-CoA hydratase/3-hydroxyacyl-CoA dehydrogenase: 130756577, 130764192, 130772488, AIM1. Alternatively: 3-Hydroxy-OPC4-CoA + NAD+ <=> 3-Oxo-OPC4-CoA + NADH + H+ (R07898, EC 1.1.1.211, 1.1.1.35). Catalysed by enoyl-CoA hydratase/3-hydroxyacyl-CoA dehydrogenase: 130756577, 130764192, 130772488, AIM1.
Step 14: 3-Oxo-OPC4-CoA => (+)-7-Isojasmonic acid CoA. (+)-7-Isojasmonic acid CoA + Acetyl-CoA <=> CoA + 3-Oxo-OPC4-CoA (R07899, EC 2.3.1.16). Catalysed by acetyl-CoA acyltransferase 1: 130750015, 130759669, 130770736.
Step 15: (+)-7-Isojasmonic acid CoA => (+)-7-Isojasmonic acid. Reaction R07902. No gene is listed for this step.

## Further reactions
- (9Z,12Z,15Z)-Octadecatrienoic acid => 9(S)-HPOT. (9Z,12Z,15Z)-Octadecatrienoic acid + Oxygen <=> 9(S)-HPOT (R07864, EC 1.13.11.12). Catalysed by lipoxygenase: 130762850, 130769686, 130770348, 130770637, 130771080, LOX6, 130781861.
- 9(S)-HPOT => 9,10-EOT. 9(S)-HPOT <=> 9,10-EOT + H2O (R07865, EC 4.2.1.92). Catalysed by hydroperoxide dehydratase: 130758089, 130787469, 130787781, 130788113.
- 9(S)-HPOT => 3,6-Nonadienal + 9-Oxononanoic acid. 9(S)-HPOT <=> 9-Oxononanoic acid + 3,6-Nonadienal (R07868). Catalysed by hydroperoxide lyase: 130762027, 130791910.
- (9Z,12Z,15Z)-Octadecatrienoic acid => 2(R)-HPOT. (9Z,12Z,15Z)-Octadecatrienoic acid + Oxygen <=> 2(R)-HPOT (R12775, EC 1.13.11.92). Catalysed by fatty acid alpha-dioxygenase: 130768412.
- 13(S)-HPOT => 3-Hexenal + 12-Oxo-9(Z)-dodecenoic acid. 13(S)-HPOT <=> 12-Oxo-9(Z)-dodecenoic acid + 3-Hexenal (R07870). Catalysed by hydroperoxide lyase: 130762027, 130791910.
- 3-Hexenal => 3-Hexenol. 3-Hexenal + NADH + H+ <=> 3-Hexenol + NAD+ (R10783, EC 1.1.1.1). Catalysed by alcohol dehydrogenase class-P: 130781611, 130787307.
- 9-Hydroxy-12-oxo-10(E),15(Z)-octadecadienoic acid => 9-Hydroxy-12-oxo-15(Z)-octadecenoic acid. 9-Hydroxy-12-oxo-10(E),15(Z)-octadecadienoic acid + NADPH + H+ <=> 9-Hydroxy-12-oxo-15(Z)-octadecenoic acid + NADP+ (R12141, EC 1.3.1.-). Catalysed by chloroplastic oxoene reductase: 130761768, 130795410.
- (-)-Jasmonic acid => Methyl jasmonate. S-Adenosyl-L-methionine + (-)-Jasmonic acid <=> S-Adenosyl-L-homocysteine + Methyl jasmonate (R05759, EC 2.1.1.141). Catalysed by jasmonate O-methyltransferase: JMT (130758246).
- Phosphatidylcholine => (9Z,12Z,15Z)-Octadecatrienoic acid. Phosphatidylcholine + H2O <=> 1-Acyl-sn-glycero-3-phosphocholine + (9Z,12Z,15Z)-Octadecatrienoic acid (R07859, EC 3.1.1.4). Catalysed by secretory phospholipase A2: PLA2-ALPHA (130771820); TAG lipase / steryl ester hydrolase / phospholipase A2 / LPA acyltransferase: 130757273, 130790100.
- Phosphatidylcholine => (9Z,12Z,15Z)-Octadecatrienoic acid. Phosphatidylcholine + H2O <=> 2-Acyl-sn-glycero-3-phosphocholine + (9Z,12Z,15Z)-Octadecatrienoic acid (R07860, EC 3.1.1.32). Catalysed by phospholipase A1: 130780465, 130783443, 130792830; phospholipase A1: 130760246, 130760552, 130793694.

## Modules complete in this genome
- Jasmonic acid biosynthesis (M00113)
